EMBL GEMs Propionispira raffinosivorans DSM 20765: Valine, leucine, and isoleucine metabolism
Organism: Propionispira raffinosivorans DSM 20765
16 reactions and 14 genes.
The model file names no subsystems; reactions are grouped by the subsystem or pathway that their identifiers have in BiGG, VMH, KEGG or MetaCyc, so a group may be only a fragment of its pathway.

1. Acetolactate synthase, EC 2.2.1.6
   H+ + 2 Pyruvate -> (S)-2-Acetolactate + CO2  (cytosol)
   Genes: (WP_019552924.1 and WP_026329267.1) or (WP_019554522.1 and WP_026329267.1)

2. Ketol-acid reductoisomerase (2,3-dihydroxy-3-methylbutanoate), EC 1.1.1.86
   (R)-2,3-Dihydroxy-3-methylbutanoate + Nicotinamide adenine dinucleotide phosphate <-> (S)-2-Acetolactate + H+ + Nicotinamide adenine dinucleotide phosphate - reduced  (cytosol)
   Genes: WP_019554521.1

3. Dihydroxy-acid dehydratase (2,3-dihydroxy-3-methylbutanoate), EC 4.2.1.9
   (R)-2,3-Dihydroxy-3-methylbutanoate -> 3-Methyl-2-oxobutanoate + H2O  (cytosol)
   Genes: WP_019552315.1 or WP_019554337.1 or WP_019554835.1

4. 2-isopropylmalate synthase, EC 2.3.3.13
   3-Methyl-2-oxobutanoate + Acetyl-CoA + H2O -> 3-Carboxy-3-hydroxy-4-methylpentanoate + Coenzyme A + H+  (cytosol)
   Genes: WP_019555260.1

5. 2-isopropylmalate hydratase, EC 4.2.1.33
   2-Isopropylmaleate + H2O <-> 3-Carboxy-3-hydroxy-4-methylpentanoate  (cytosol)
   Genes: WP_019554519.1 and WP_019554520.1

6. Valine transaminase, EC 2.6.1.6
   2-Oxoglutarate + L-Valine <-> 3-Methyl-2-oxobutanoate + L-Glutamate  (cytosol)
   Genes: WP_019554481.1

7. Isoleucine transaminase, EC 2.6.1.42
   2-Oxoglutarate + L-Isoleucine <-> (S)-3-Methyl-2-oxopentanoate + L-Glutamate  (cytosol)
   Genes: WP_019554481.1

8. Leucine transaminase, EC 2.6.1.67
   2-Oxoglutarate + L-Leucine <-> 4-Methyl-2-oxopentanoate + L-Glutamate  (cytosol)
   Genes: WP_019554481.1

9. Leucine transaminase (irreversible), EC 2.6.1.67
   4-Methyl-2-oxopentanoate + L-Glutamate -> 2-Oxoglutarate + L-Leucine  (cytosol)
   Genes: WP_019554320.1

10. 3-isopropylmalate dehydrogenase, EC 1.1.1.85
   3-Carboxy-2-hydroxy-4-methylpentanoate + Nicotinamide adenine dinucleotide -> 3-Carboxy-4-methyl-2-oxopentanoate + H+ + Nicotinamide adenine dinucleotide - reduced  (cytosol)
   Genes: WP_019554518.1

11. 2-Oxo-4-methyl-3-carboxypentanoate decarboxylation, EC 1.1.1.85
   3-Carboxy-4-methyl-2-oxopentanoate + H+ -> 4-Methyl-2-oxopentanoate + CO2  (cytosol)
   Genes: WP_019554518.1 (can also be spontaneous)

12. 3-isopropylmalate dehydratase, EC 4.2.1.33
   3-Carboxy-2-hydroxy-4-methylpentanoate <-> 2-Isopropylmaleate + H2O  (cytosol)
   Genes: WP_019554519.1 and WP_019554520.1

13. L-threonine deaminase, EC 4.3.1.19
   L-Threonine -> 2-Oxobutanoate + Ammonium  (cytosol)
   Genes: WP_019553563.1

14. 2-aceto-2-hydroxybutanoate synthase, EC 2.2.1.6
   2-Oxobutanoate + H+ + Pyruvate -> (S)-2-Aceto-2-hydroxybutanoate + CO2  (cytosol)
   Genes: (WP_019552924.1 and WP_026329267.1) or (WP_019554522.1 and WP_026329267.1)

15. Ketol-acid reductoisomerase (2-Acetolactate), EC 1.1.1.86
   (S)-2-Aceto-2-hydroxybutanoate + H+ + Nicotinamide adenine dinucleotide phosphate - reduced <-> (R)-2,3-Dihydroxy-3-methylpentanoate + Nicotinamide adenine dinucleotide phosphate  (cytosol)
   Genes: WP_019554521.1

16. Dihydroxy-acid dehydratase (2,3-dihydroxy-3-methylpentanoate), EC 4.2.1.9
   (R)-2,3-Dihydroxy-3-methylpentanoate -> (S)-3-Methyl-2-oxopentanoate + H2O  (cytosol)
   Genes: WP_019552315.1 or WP_019554337.1 or WP_019554835.1